A KEGG organism pathway
Organism: Mycoplasma aquilae (Prokaryotes > Bacteria > Mycoplasmatota > Mycoplasma)
Derived from the reference map by orthology, which does not show that the pathway is active here.
Only part of this genome's gene assignments is listed here.

Reactions
- Glycine <=> L-Serine. 5,10-Methylenetetrahydrofolate + Glycine + H2O <=> Tetrahydrofolate + L-Serine (R00945, EC 2.1.2.1). Catalysed by glycine hydroxymethyltransferase: glyA (ACM0IS_01750).
- 2-Phospho-D-glycerate <=> 3-Phospho-D-glycerate (R01518, EC 5.4.2.12). Catalysed by 2,3-bisphosphoglycerate-independent phosphoglycerate mutase: gpmI (ACM0IS_02245).

Name of this pathway: Glycine, serine and threonine metabolism - Mycoplasma aquilae
KEGG pathway maql00260
Class: Metabolism > Amino acid metabolism
